Colorectal cancer - Loxodonta africana (African savanna elephant)
KEGG pathway lav05210
Organism: Loxodonta africana (African savanna elephant) (Eukaryotes > Animals > Mammals > Proboscidea)
Derived from the reference map by orthology, which does not show that the pathway is active here.
Class: Human Diseases > Cancer: specific types

Colorectal cancer (CRC) is the second largest cause of cancer-related deaths in Western countries. CRC arises from the colorectal epithelium as a result of the accumulation of genetic alterations in defined oncogenes and tumour suppressor genes (TSG). Two major mechanisms of genomic instability have been identified in sporadic CRC progression. The first, known as chromosomal instability (CIN), results from a series of genetic changes that involve the activation of oncogenes such as K-ras and inactivation of TSG such as p53, DCC/Smad4, and APC. The second, known as microsatellite instability (MSI), results from inactivation of the DNA mismatch repair genes MLH1 and/or MSH2 by hypermethylation of their promoter, and secondary mutation of genes with coding microsatellites, such as transforming growth factor receptor II (TGF-RII) and BAX. Hereditary syndromes have germline mutations in specific genes (mutation in the tumour suppressor gene APC on chromosome 5q in FAP, mutated DNA mismatch repair genes in HNPCC).

[Interactions and regulation (reference wiring, genes placed by orthology)]
- GSK3B has lost its interaction with CTNNB1.
- CTNNB1 activates TCF7/TCF7L2/LEF1.
- TCF7/TCF7L2/LEF1 induces expression of BIRC5, MYC and CCND1.
- KRAS activates PIK3CA group (PIK3CA, PIK3CB, PIK3CD, PIK3R1, PIK3R2, PIK3R3), BRAF/RAF1/ARAF and RALGDS/100674091 [RALGDS].
- PIK3CA group activates AKT3/AKT1/AKT2.
- AKT3/AKT1/AKT2 phosphorylates GSK3B, BAD and CASP9.
- BRAF/RAF1/ARAF phosphorylates MAP2K1/MAP2K2.
- MAP2K1/MAP2K2 phosphorylates MAPK3/MAPK1.
- MAPK3/MAPK1 phosphorylates JUN, FOS and MYC.
- MYC induces expression of CCND1.
- FOS induces expression of CCND1.
- JUN induces expression of CCND1.
- RALGDS/100674091 [RALGDS] activates RALA/RALB.
- RALA/RALB activates RAC1/RAC2/RHOA.
- RAC1/RAC2/RHOA activates MAPK9/MAPK10/MAPK8.
- The complex of TGFBR1 + TGFBR2 has lost its interaction with SMAD2.
- SMAD2 binds SMAD4.
- The complex of CASP9 + APPL1 has lost its interaction with CASP3.
- BAX inhibits BCL2.
- EGF activates EGFR.
- EGFR activates GRB2.
- EGFR indirectly activates PIK3CA group.
- GRB2 activates SOS2/SOS1.
- SOS2/SOS1 activates KRAS/NRAS.
- KRAS/NRAS activates BRAF/RAF1/ARAF.
- BRAF/RAF1/ARAF activates MAP2K1/MAP2K2 by phosphorylation.
- MAP2K1/MAP2K2 activates MAPK3/MAPK1 by phosphorylation.
- PIK3CA group activates Phosphatidylinositol-3,4,5-trisphosphate.
- Phosphatidylinositol-3,4,5-trisphosphate activates AKT3/AKT1/AKT2.
- AKT3/AKT1/AKT2 activates MTOR.
- MTOR activates RPS6KB1/RPS6KB2.
- PMAIP1 inhibits BCL2.
- BCL2L11 inhibits BCL2.
- BAD inhibits BCL2.
- BBC3 inhibits BCL2.
- TP53 has lost its interaction with CDKN1A, GADD45A/GADD45B/GADD45G, BAX, BAK1, DDB2 and POLK.
- TGFA activates EGFR.
- EREG activates EGFR.
- AREG activates EGFR.

[Genes]
- PIK3CA (100657948): phosphatidylinositol 4,5-bisphosphate 3-kinase catalytic subunit alpha isoform [K00922; EC 2.7.1.153]
- PIK3CB (100658340): phosphatidylinositol 4,5-bisphosphate 3-kinase catalytic subunit beta isoform isoform X1 [K00922; EC 2.7.1.153]
- PIK3CD (100666266): phosphatidylinositol 4,5-bisphosphate 3-kinase catalytic subunit delta isoform [K00922; EC 2.7.1.153]
- APC (100659017): adenomatous polyposis coli protein isoform X2 [K02085]
- CTNNB1 (100670988): LOW QUALITY PROTEIN: catenin beta-1 [K02105]
- AXIN1 (100655765): axin-1 [K02157]
- BAD (100668387): bcl2-associated agonist of cell death [K02158]
- BAX (100673560): apoptosis regulator BAX [K02159]
- BCL2 (100675268): apoptosis regulator Bcl-2 [K02161]
- CASP3 (100672256): caspase-3 isoform X2 [K02187; EC 3.4.22.56]
- TCF7 (100663559): transcription factor 7 isoform X3 [K02620]
- PIK3R1 (100653731): phosphatidylinositol 3-kinase regulatory subunit alpha isoform X1 [K02649]
- PIK3R2 (100665045): phosphatidylinositol 3-kinase regulatory subunit beta [K02649]
- PIK3R3 (100675496): phosphatidylinositol 3-kinase regulatory subunit gamma [K02649]
- GSK3B (100675105): glycogen synthase kinase-3 beta isoform X2 [K03083; EC 2.7.11.26]
- SOS2 (100656200): son of sevenless homolog 2 isoform X1 [K03099]
- SOS1 (100657379): LOW QUALITY PROTEIN: son of sevenless homolog 1 [K03099]
- POLK (100662275): DNA polymerase kappa isoform X2 [K03511; EC 2.7.7.7]
- EGF (100670137): LOW QUALITY PROTEIN: pro-epidermal growth factor [K04357]
- EGFR (100659125): epidermal growth factor receptor isoform X1 [K04361; EC 2.7.10.1]
- GRB2 (100655474): growth factor receptor-bound protein 2 [K04364]
- BRAF (100664119): serine/threonine-protein kinase B-raf [K04365; EC 2.7.11.1]
- RAF1 (100655727): RAF proto-oncogene serine/threonine-protein kinase isoform X1 [K04366; EC 2.7.11.1]
- MAP2K1 (100667623): dual specificity mitogen-activated protein kinase kinase 1 [K04368; EC 2.7.12.2]
- MAP2K2 (100657587): dual specificity mitogen-activated protein kinase kinase 2 [K04369; EC 2.7.12.2]
- MAPK3 (100658240): mitogen-activated protein kinase 3 [K04371; EC 2.7.11.24]
- MAPK1 (100665157): mitogen-activated protein kinase 1 [K04371; EC 2.7.11.24]
- MYC (100665874): myc proto-oncogene protein [K04377]
- FOS (100674799): LOW QUALITY PROTEIN: proto-oncogene c-Fos [K04379]
- AXIN2 (100663921): axin-2 [K04385]
- TGFBR2 (100671392): TGF-beta receptor type-2 isoform X2 [K04388; EC 2.7.11.30]
- RAC1 (100664204): ras-related C3 botulinum toxin substrate 1 [K04392]
- CASP9 (100656597): caspase-9 isoform X3 [K04399; EC 3.4.22.62]
- GADD45A (100653562): growth arrest and DNA damage-inducible protein GADD45 alpha [K04402]
- GADD45B (100655692): growth arrest and DNA damage-inducible protein GADD45 beta isoform X2 [K04402]
- GADD45G (100658253): growth arrest and DNA damage-inducible protein GADD45 gamma [K04402]
- MAPK9 (100654943): mitogen-activated protein kinase 9 isoform X1 [K04440; EC 2.7.11.24]
- MAPK10 (100673395): mitogen-activated protein kinase 10 isoform X1 [K04440; EC 2.7.11.24]
- MAPK8 (100674229): mitogen-activated protein kinase 8 isoform X1 [K04440; EC 2.7.11.24]
- JUN (100670432): transcription factor AP-1 [K04448]
- TP53 (100663725): cellular tumor antigen p53 isoform X1 [K04451]
- AKT3 (100657536): RAC-gamma serine/threonine-protein kinase isoform X2 [K04456; EC 2.7.11.1]
- AKT1 (100660187): RAC-alpha serine/threonine-protein kinase [K04456; EC 2.7.11.1]
- AKT2 (100663184): RAC-beta serine/threonine-protein kinase isoform X1 [K04456; EC 2.7.11.1]
- TCF7L2 (100656106): transcription factor 7-like 2 isoform X22 [K04491]
- LEF1 (100658960): lymphoid enhancer-binding factor 1 isoform X2 [K04492]
- SMAD2 (100663495): mothers against decapentaplegic homolog 2 isoform X1 [K04500]
- SMAD4 (100659509): mothers against decapentaplegic homolog 4 [K04501]
- CCND1 (100669703): G1/S-specific cyclin-D1 [K04503]
- RHOA (100677447): transforming protein RhoA [K04513]
- TGFBR1 (100656286): TGF-beta receptor type-1 isoform X1 [K04674; EC 2.7.11.30]
- RPS6KB1 (100653946): ribosomal protein S6 kinase beta-1 isoform X1 [K04688; EC 2.7.11.1]
- RPS6KB2 (100671034): ribosomal protein S6 kinase beta-2 isoform X1 [K04688; EC 2.7.11.1]
- CDKN1A (100671706): cyclin-dependent kinase inhibitor 1 [K06625]
- MTOR (100660112): LOW QUALITY PROTEIN: serine/threonine-protein kinase mTOR [K07203; EC 2.7.11.1]
- KRAS (100661512): GTPase KRas isoform X2 [K07827]
- NRAS (100659051): GTPase NRas [K07828]
- RALA (100662460): ras-related protein Ral-A [K07834]
- RALB (100669974): ras-related protein Ral-B [K07835]
- RAC2 (100670080): ras-related C3 botulinum toxin substrate 2 [K07860]
- BIRC5 (100671026): baculoviral IAP repeat-containing protein 5 [K08731]
- RALGDS (100659236): ral guanine nucleotide dissociation stimulator isoform X1 [K08732]
- 100674091: LOW QUALITY PROTEIN: ral guanine nucleotide dissociation stimulator-like [K08732]
- APPL1 (100657434): DCC-interacting protein 13-alpha isoform X1 [K08733]
- MLH1 (100669404): DNA mismatch repair protein MLH1 [K08734]
- MSH2 (100653677): DNA mismatch repair protein MSH2 [K08735]
- MSH3 (100674995): DNA mismatch repair protein MSH3 [K08736]
- MSH6 (100677382): DNA mismatch repair protein MSH6 [K08737]
- 100654286: cytochrome c [K08738]
- 100657132: cytochrome c [K08738]
- TGFA (100665332): protransforming growth factor alpha [K08774]
- ARAF (100671404): serine/threonine-protein kinase A-Raf isoform X3 [K08845; EC 2.7.11.1]
- AREG (100661838): amphiregulin [K09782]
- EREG (100662121): proepiregulin [K09784]
- PMAIP1 (100677531): phorbol-12-myristate-13-acetate-induced protein 1 [K10131]
- BBC3 (100671262): LOW QUALITY PROTEIN: bcl-2-binding component 3 [K10132]
- DDB2 (100665802): DNA damage-binding protein 2 isoform X1 [K10140]
- TGFB1 (100667634): transforming growth factor beta-1 [K13375]
- TGFB2 (100656534): transforming growth factor beta-2 isoform X2 [K13376]
- TGFB3 (100653832): transforming growth factor beta-3 isoform X1 [K13377]
- BAK1 (100669799): bcl-2 homologous antagonist/killer [K14021]
- BCL2L11 (100659585): Bcl-2-like protein 11 [K16341]
